Nitrate reduction (assimilation) in Marilutibacter alkalisoli

Class: Nitrogen metabolism. Proteins placed by automatic annotation (unreviewed entries).

Other members. Genes: FKV23_03240 (A0A514BPA9)
